# Cytoskeleton organisation > actin and tubulin folding > post-CCT Tubulin folding pathway > TFC tubulin folding cofactors > cofactor (TFC-E)

Organism: Saccharum spontaneum
Source: MapMan bin assignment (PLAZA 5.0)

Genes assigned to this bin (2):
- Sspon.04G0017340-1A
- Sspon.04G0034010-1C

Identifier: 20.3.3.1.5
Parent bin: Cytoskeleton organisation > actin and tubulin folding > post-CCT Tubulin folding pathway > TFC tubulin folding cofactors
